Galactose metabolism in Fomitopsis schrenkii

Class: Carbohydrate metabolism. Proteins placed by automatic annotation (unreviewed entries).

Member: galactokinase (EC 2.7.1.6). Genes: FOMPIDRAFT_1021304 (S8FWH7)
  alpha-D-galactose + ATP = alpha-D-galactose 1-phosphate + ADP + H(+) [RHEA:13553]
Member: UDP-glucose--hexose-1-phosphate uridylyltransferase (EC 2.7.7.12). Genes: FOMPIDRAFT_1119608 (S8FUA2)
  alpha-D-galactose 1-phosphate + UDP-alpha-D-glucose = alpha-D-glucose 1-phosphate + UDP-alpha-D-galactose [RHEA:13989]
